# Peptidoglycan biosynthesis - Melioribacter roseus
KEGG pathway mro00550
Organism: Melioribacter roseus (Prokaryotes > Bacteria > Ignavibacteriota > Melioribacter)
The steps and any description are KEGG's general ones. This genome's genes are matched to them by orthology.
Class: Metabolism > Glycan biosynthesis and metabolism

Reactions:
* UDP-N-acetyl-alpha-D-glucosamine => UDP-N-acetyl-3-(1-carboxyvinyl)-D-glucosamine. Phosphoenolpyruvate + UDP-N-acetyl-alpha-D-glucosamine <=> UDP-N-acetyl-3-(1-carboxyvinyl)-D-glucosamine + Orthophosphate (R00660, EC 2.5.1.7). Catalysed by UDP-N-acetylglucosamine 1-carboxyvinyltransferase: MROS_2277.
* UDP-N-acetyl-3-(1-carboxyvinyl)-D-glucosamine => UDP-N-acetylmuramate. UDP-N-acetylmuramate + NAD+ <=> UDP-N-acetyl-3-(1-carboxyvinyl)-D-glucosamine + NADH + H+ (R03191, EC 1.3.1.98). Catalysed by UDP-N-acetylmuramate dehydrogenase: MROS_0022.
* UDP-N-acetylmuramate => UDP-N-acetylmuramoyl-L-alanine. ATP + UDP-N-acetylmuramate + L-Alanine <=> ADP + Orthophosphate + UDP-N-acetylmuramoyl-L-alanine (R03193, EC 6.3.2.8). Catalysed by UDP-N-acetylmuramate--alanine ligase: MROS_0312.
* UDP-N-acetylmuramoyl-L-alanine => UDP-N-acetylmuramoyl-L-alanyl-D-glutamate. ATP + UDP-N-acetylmuramoyl-L-alanine + D-Glutamate <=> ADP + Orthophosphate + UDP-N-acetylmuramoyl-L-alanyl-D-glutamate (R02783, EC 6.3.2.9). Catalysed by UDP-N-acetylmuramoylalanine--D-glutamate ligase: MROS_0315.
* UDP-N-acetylmuramoyl-L-alanyl-gamma-D-glutamyl-L-lysine + D-Alanyl-D-alanine => UDPMurNAc(oyl-L-Ala-D-gamma-Glu-L-Lys-D-Ala-D-Ala). ATP + UDP-N-acetylmuramoyl-L-alanyl-gamma-D-glutamyl-L-lysine + D-Alanyl-D-alanine <=> ADP + Orthophosphate + UDPMurNAc(oyl-L-Ala-D-gamma-Glu-L-Lys-D-Ala-D-Ala) (R04573, EC 6.3.2.10). Catalysed by UDP-N-acetylmuramoyl-tripeptide--D-alanyl-D-alanine ligase: MROS_0317.
* UDPMurNAc(oyl-L-Ala-D-gamma-Glu-L-Lys-D-Ala-D-Ala) + di-trans,poly-cis-Undecaprenyl phosphate => MurAc(oyl-L-Ala-D-gamma-Glu-L-Lys-D-Ala-D-Ala)-diphospho-undecaprenol. UDPMurNAc(oyl-L-Ala-D-gamma-Glu-L-Lys-D-Ala-D-Ala) + di-trans,poly-cis-Undecaprenyl phosphate <=> UMP + MurAc(oyl-L-Ala-D-gamma-Glu-L-Lys-D-Ala-D-Ala)-diphospho-undecaprenol (R05629, EC 2.7.8.13). Catalysed by phospho-N-acetylmuramoyl-pentapeptide-transferase: MROS_0316.
* MurAc(oyl-L-Ala-D-gamma-Glu-L-Lys-D-Ala-D-Ala)-diphospho-undecaprenol => Undecaprenyl-diphospho-N-acetylmuramoyl-(N-acetylglucosamine)-L-alanyl-gamma-D-glutamyl-L-lysyl-D-alanyl-D-alanine. MurAc(oyl-L-Ala-D-gamma-Glu-L-Lys-D-Ala-D-Ala)-diphospho-undecaprenol + UDP-N-acetyl-alpha-D-glucosamine <=> Undecaprenyl-diphospho-N-acetylmuramoyl-(N-acetylglucosamine)-L-alanyl-gamma-D-glutamyl-L-lysyl-D-alanyl-D-alanine + UDP (R05662, EC 2.4.1.227). Catalysed by UDP-N-acetylglucosamine--N-acetylmuramyl-(pentapeptide) pyrophosphoryl-undecaprenol N-acetylglucosamine transferase: MROS_0313.
* UDP-N-acetylmuramoyl-L-alanyl-D-glutamate => UDP-N-acetylmuramoyl-L-alanyl-gamma-D-glutamyl-meso-2,6-diaminopimelate. ATP + UDP-N-acetylmuramoyl-L-alanyl-D-glutamate + meso-2,6-Diaminoheptanedioate <=> ADP + Orthophosphate + UDP-N-acetylmuramoyl-L-alanyl-gamma-D-glutamyl-meso-2,6-diaminopimelate (R02788, EC 6.3.2.13). Catalysed by UDP-N-acetylmuramoyl-L-alanyl-D-glutamate--2,6-diaminopimelate ligase: MROS_0318.
* UDP-N-acetylmuramoyl-L-alanyl-gamma-D-glutamyl-meso-2,6-diaminopimelate + D-Alanyl-D-alanine => UDP-N-acetylmuramoyl-L-alanyl-D-glutamyl-6-carboxy-L-lysyl-D-alanyl-D-alanine. ATP + UDP-N-acetylmuramoyl-L-alanyl-gamma-D-glutamyl-meso-2,6-diaminopimelate + D-Alanyl-D-alanine <=> ADP + Orthophosphate + UDP-N-acetylmuramoyl-L-alanyl-D-glutamyl-6-carboxy-L-lysyl-D-alanyl-D-alanine (R04617, EC 6.3.2.10). Catalysed by UDP-N-acetylmuramoyl-tripeptide--D-alanyl-D-alanine ligase: MROS_0317.
* UDP-N-acetylmuramoyl-L-alanyl-D-glutamyl-6-carboxy-L-lysyl-D-alanyl-D-alanine + di-trans,poly-cis-Undecaprenyl phosphate => Undecaprenyl-diphospho-N-acetylmuramoyl-L-alanyl-D-glutamyl-meso-2,6-diaminopimeloyl-D-alanyl-D-alanine. UDP-N-acetylmuramoyl-L-alanyl-D-glutamyl-6-carboxy-L-lysyl-D-alanyl-D-alanine + di-trans,poly-cis-Undecaprenyl phosphate <=> UMP + Undecaprenyl-diphospho-N-acetylmuramoyl-L-alanyl-D-glutamyl-meso-2,6-diaminopimeloyl-D-alanyl-D-alanine (R05630, EC 2.7.8.13). Catalysed by phospho-N-acetylmuramoyl-pentapeptide-transferase: MROS_0316.
* Undecaprenyl-diphospho-N-acetylmuramoyl-L-alanyl-D-glutamyl-meso-2,6-diaminopimeloyl-D-alanyl-D-alanine => Undecaprenyl-diphospho-N-acetylmuramoyl-(N-acetylglucosamine)-L-alanyl-D-glutamyl-meso-2,6-diaminopimeloyl-D-alanyl-D-alanine. Undecaprenyl-diphospho-N-acetylmuramoyl-L-alanyl-D-glutamyl-meso-2,6-diaminopimeloyl-D-alanyl-D-alanine + UDP-N-acetyl-alpha-D-glucosamine <=> Undecaprenyl-diphospho-N-acetylmuramoyl-(N-acetylglucosamine)-L-alanyl-D-glutamyl-meso-2,6-diaminopimeloyl-D-alanyl-D-alanine + UDP (R05032, EC 2.4.1.227). Catalysed by UDP-N-acetylglucosamine--N-acetylmuramyl-(pentapeptide) pyrophosphoryl-undecaprenol N-acetylglucosamine transferase: MROS_0313.
* UDP-N-acetyl-3-(1-carboxyvinyl)-D-glucosamine => UDP-N-acetylmuramate. UDP-N-acetylmuramate + NADP+ <=> UDP-N-acetyl-3-(1-carboxyvinyl)-D-glucosamine + NADPH + H+ (R03192, EC 1.3.1.98). Catalysed by UDP-N-acetylmuramate dehydrogenase: MROS_0022.
* D-Alanine <=> D-Alanyl-D-alanine. ATP + 2 D-Alanine <=> ADP + Orthophosphate + D-Alanyl-D-alanine (R01150, EC 6.3.2.4). Catalysed by D-alanine-D-alanine ligase: MROS_1522, MROS_1783, MROS_1828, MROS_1829.
* trans,trans-Farnesyl diphosphate => di-trans,poly-cis-Undecaprenyl diphosphate. trans,trans-Farnesyl diphosphate + 8 Isopentenyl diphosphate <=> di-trans,poly-cis-Undecaprenyl diphosphate + 8 Diphosphate (R06447, EC 2.5.1.31). Catalysed by undecaprenyl diphosphate synthase: MROS_1885.
* di-trans,poly-cis-Undecaprenyl diphosphate => di-trans,poly-cis-Undecaprenyl phosphate. di-trans,poly-cis-Undecaprenyl diphosphate + H2O <=> di-trans,poly-cis-Undecaprenyl phosphate + Orthophosphate (R05627, EC 3.6.1.27). Catalysed by undecaprenyl-diphosphatase: MROS_1733.

Other genes on the map:
* MROS_2807: monofunctional biosynthetic peptidoglycan transglycosylase [K03814; EC 2.4.99.28]
* MROS_2830: penicillin-binding protein, 1A family [K05366; EC 2.4.99.28, 3.4.16.4]
* MROS_0314: Cell division membrane protein FtsW [K03588; EC 2.4.99.28]
* MROS_2816: rod shape-determining protein RodA [K05837; EC 2.4.99.28]
* MROS_2817: Cell division protein [K05515; EC 3.4.16.4]
* MROS_0319: Cell division protein FtsI [K03587; EC 3.4.16.4]
* MROS_1454: D-alanyl-D-alanine carboxypeptidase/D-alanyl-D-alanine-endopeptidase [K07259; EC 3.4.16.4, 3.4.21.-]
* MROS_2550: D-alanyl-D-alaninecarboxypeptidase/D-alanyl-D-al anine-endopeptidase [K07259; EC 3.4.16.4, 3.4.21.-]
